Dimethylallyl diphosphate biosynthesis in Bradyrhizobium daqingense

Class: Isoprenoid biosynthesis. Proteins placed by automatic annotation (unreviewed entries).

Sub-pathway: dimethylallyl diphosphate from (2E)-4-hydroxy-3-methylbutenyl diphosphate
Step 1 of 1: 4-hydroxy-3-methylbut-2-enyl diphosphate reductase (EC 1.17.7.4). Genes: ispH (IQ17_00308, A0A562LUG7)
  isopentenyl diphosphate + 2 oxidized [2Fe-2S]-[ferredoxin] + H2O = (2E)-4-hydroxy-3-methylbut-2-enyl diphosphate + 2 reduced [2Fe-2S]-[ferredoxin] + 2 H(+) [RHEA:24488]
  dimethylallyl diphosphate + 2 oxidized [2Fe-2S]-[ferredoxin] + H2O = (2E)-4-hydroxy-3-methylbut-2-enyl diphosphate + 2 reduced [2Fe-2S]-[ferredoxin] + 2 H(+) [RHEA:24825]
Step 1 of 1: 4-hydroxy-3-methylbut-2-enyl diphosphate reductase (EC 1.17.7.4). Genes: ispH (IQ17_05491, A0A562KU92)
  dimethylallyl diphosphate + 2 oxidized [2Fe-2S]-[ferredoxin] + H2O = (2E)-4-hydroxy-3-methylbut-2-enyl diphosphate + 2 reduced [2Fe-2S]-[ferredoxin] + 2 H(+) [RHEA:24825]
  isopentenyl diphosphate + 2 oxidized [2Fe-2S]-[ferredoxin] + H2O = (2E)-4-hydroxy-3-methylbut-2-enyl diphosphate + 2 reduced [2Fe-2S]-[ferredoxin] + 2 H(+) [RHEA:24488]
